One subsystem of KBase model GCF_000316575.1, a genome-scale metabolic model of Calothrix sp. PCC 7507: 8 reactions and 7 genes.
The model file names no subsystems; reactions are grouped by the subsystem or pathway that their identifiers have in BiGG, VMH, KEGG or MetaCyc, so a group may be only a fragment of its pathway.

reaction | equation | compartment | EC | gene rule | PMID
ATP:alpha-D-glucose-1-phosphate adenylyltransferase | ATP + Glucose-1-phosphate ⇌ PPi + ADPglucose | cytosol | 2.7.7.27 | CAL7507_RS14390 | -
alpha,alpha-Trehalose:orthophosphate beta-D-glucosyltransferase | Phosphate + TRHL ⇌ D-Glucose + beta-D-Glucose 1-phosphate | cytosol | 2.4.1.64 | CAL7507_RS21555 and CAL7507_RS10585 | -
Amylomaltase (maltotetraose) | Maltose + Maltotetraose ⇌ D-Glucose + Maltopentaose | cytosol | 2.4.1.25, 2.4.1.8, 3.2.1.20 | CAL7507_RS04005 | -
Maltose:phosphate 1-beta-D-glucosyltransferase | Phosphate + Maltose ⇌ D-Glucose + beta-D-Glucose 1-phosphate | cytosol | 2.4.1.8 | CAL7507_RS21555 and CAL7507_RS10585 | -
Amylomaltase (maltopentaose) | Maltose + Maltopentaose ⇌ D-Glucose + Maltohexaose | cytosol | 2.4.1.25, 2.4.1.8, 3.2.1.20 | CAL7507_RS04005 | -
Amylomaltase (maltotriose) | Maltose + Amylotriose ⇌ D-Glucose + Maltotetraose | cytosol | 2.4.1.25, 2.4.1.8, 3.2.1.20 | CAL7507_RS04005 | -
beta-D-Glucose 1-phosphate 1,6-phosphomutase | beta-D-Glucose 1-phosphate ⇌ beta-D-Glucose 6-phosphate | cytosol | 5.4.2.6 | CAL7507_RS06400 and CAL7507_RS19400 | -
CTP:alpha-D-glucose-1-phosphate cytidylyltransferase | CTP + Glucose-1-phosphate ⇌ PPi + CDP-glucose | cytosol | 2.7.7.33 | CAL7507_RS07135 | -

Subsystem: Starch and sucrose metabolism